Glyoxylate and dicarboxylate metabolism - Faecalibacillus intestinalis
KEGG pathway fit00630
Organism: Faecalibacillus intestinalis (Prokaryotes > Bacteria > other Bacillota > Faecalibacillus)
Derived from the reference map by orthology, which does not show that the pathway is active here.
Class: Metabolism > Carbohydrate metabolism

[Reactions]
* 2-Phosphoglycolate => Glycolate. 2-Phosphoglycolate + H2O <=> Glycolate + Orthophosphate (R01334, EC 3.1.3.18). Catalysed by phosphoglycolate phosphatase: Fi14EGH31_16260, Fi14EGH31_21210.
* Glycine => L-Serine. 5,10-Methylenetetrahydrofolate + Glycine + H2O <=> Tetrahydrofolate + L-Serine (R00945, EC 2.1.2.1). Catalysed by glycine hydroxymethyltransferase: glyA (Fi14EGH31_26410).
* Acetyl-CoA + Oxaloacetate <=> Citrate. Citrate + CoA <=> Acetyl-CoA + H2O + Oxaloacetate (R00351, EC 2.3.3.5). Catalysed by 2-methylcitrate synthase: Fi14EGH31_14600.
* Citrate <=> cis-Aconitate. Citrate <=> cis-Aconitate + H2O (R01325, EC 4.2.1.3). Catalysed by aconitate hydratase A / 2-methylisocitrate dehydratase: Fi14EGH31_02350.
* cis-Aconitate <=> Isocitrate. Isocitrate <=> cis-Aconitate + H2O (R01900, EC 4.2.1.3). Catalysed by aconitate hydratase A / 2-methylisocitrate dehydratase: Fi14EGH31_02350.
* L-Glutamate => L-Glutamine. ATP + L-Glutamate + Ammonia <=> ADP + Orthophosphate + L-Glutamine (R00253, EC 6.3.1.2). Catalysed by glutamine synthetase: glnA (Fi14EGH31_02140).
* D-Glycerate => 2-Phospho-D-glycerate. D-Glycerate + ATP <=> 2-Phospho-D-glycerate + ADP (R08572, EC 2.7.1.165). Catalysed by glycerate 2-kinase: Fi14EGH31_19490.
* Ethylene glycol <=> Glycolaldehyde. Ethylene glycol + NAD+ <=> Glycolaldehyde + NADH + H+ (R01781, EC 1.1.1.77). Catalysed by lactaldehyde reductase: fucO (Fi14EGH31_05910).
